Propanoate metabolism in Nitratireductor basaltis RR3 28
Subsystem of EMBL GEMs Nitratireductor basaltis RR3 28, a genome-scale metabolic model of Nitratireductor basaltis RR3 28. It holds 3 reactions and 4 genes.
The model file names no subsystems; reactions are grouped by the subsystem or pathway that their identifiers have in BiGG, VMH, KEGG or MetaCyc, so a group may be only a fragment of its pathway.

1. Acetyl-CoA synthase (propionate), EC 6.2.1.17
   ATP + CoA + Propionate (n-C3:0) => AMP + Propanoyl-CoA + Diphosphate  (cytosol)
   Genes: WP_075995594.1 or WP_075997267.1 or WP_075997818.1

2. Propionyl-CoA carboxylase, EC 6.4.1.3
   ATP + Bicarbonate + Propanoyl-CoA => ADP + H+ + (S)-Methylmalonyl-CoA + Phosphate  (cytosol)
   Genes: WP_075997614.1

3. (S)-Methylmalonate semialdehyde:NAD+ oxidoreductase (CoA-propanoylating), EC 1.2.1.27
   CoA + NAD+ + (S)-Methylmalonate semialdehyde => CO2 + NADH + Propanoyl-CoA  (cytosol)